Threonine biosynthesis in Dehalobacterium formicoaceticum DMC

Genome GCF_002224645.1 (Clostridia); 3 of 3 orthologous groups present.

- ThrB, Homoserine kinase (COG0083; EC 2.7.1.39): CEQ75_RS12855 (WP_089611222.1, 299 aa)
  L-homoserine + ATP = O-phospho-L-homoserine + ADP + H(+)
- SrkA, Homoserine kinase (COG2334; EC 2.7.1.39): CEQ75_RS17730 (WP_089612349.1, 405 aa)
  L-homoserine + ATP = O-phospho-L-homoserine + ADP + H(+)
- ThrC, Threonine synthase (COG0498; EC 4.2.3.1): CEQ75_RS07730 (WP_089609817.1, 498 aa)
  O-phospho-L-homoserine + H2O = L-threonine + phosphate
